Phytohormone action > abscisic acid > perception and signalling > signal transducer (SDIR1)
Anthoceros agrestis, MapMan bin assignment (PLAZA 5.0)

Identifier: 11.1.2.5
Parent bin: Phytohormone action > abscisic acid > perception and signalling

Genes assigned to this bin (1):
- AagrBONN_evm.TU.Sc2ySwM_344.3221
